One subsystem of EMBL GEMs Streptomyces leeuwenhoekii C34 DSM 42122 NRRL B 24963, a genome-scale metabolic model of Streptomyces leeuwenhoekii C34 DSM 42122 NRRL B 24963: 5 reactions and 1 gene.
The model file names no subsystems; reactions are grouped by the subsystem or pathway that their identifiers have in BiGG, VMH, KEGG or MetaCyc, so a group may be only a fragment of its pathway.

reaction | equation | compartment | EC | gene rule | PMID
3  nucleotidase  3  AMP | H2O + 3'-AMP -> Adenosine + Phosphate | cytosol | 3.1.3.6 | WP_029385427.1 | -
3  nucleotidase  3  UMP | H2O + 3'-UMP -> Phosphate + Uridine | cytosol | 3.1.3.6 | WP_029385427.1 | -
3  nucleotidase  3  cMP | H2O + 3'-cmp -> Cytidine + Phosphate | cytosol | 3.1.3.6 | WP_029385427.1 | -
3  nucleotidase  guanosine 3  phosphate | H2O + 3'-GMP -> Guanosine + Phosphate | cytosol | 3.1.3.6 | WP_029385427.1 | -
Deoxycytidine kinase | ATP + Deoxycytidine -> ADP + DCMP + H+ | cytosol | 2.7.1.145, 2.7.1.213, 2.7.1.74 | - | -

Subsystem: Nucleotides and nucleic acids